AGORA2 Barnesiella intestinihominis ERR1204051: Alanine and aspartate metabolism
Organism: Barnesiella intestinihominis ERR1204051
8 reactions and 10 genes.

1. Alanine dehydrogenase (EC 1.4.1.1) (ALAD_R)
   L-alanine + H2O + NAD+ ⇌ H+ + NADH + Ammonium + Pyruvate  (cytosol)
   Genes: ERR1204051.contigs.RAST.CDS.612 or ERR1204051.contigs.RAST.CDS.1002

2. Alanine Racemase (ALAR), EC 5.1.1.1
   L-alanine ⇌ D-alanine  (cytosol)
   Genes: ERR1204051.contigs.RAST.CDS.500

3. D-alanine--D-alanine ligase (EC 6.3.2.4) (ALAALA)
   2 D-alanine + ATP → ADP + D-Alanyl-D-alanine + H+ + phosphate  (cytosol)

4. Argininosuccinate Synthase (ARGSS), EC 6.3.4.5
   L-aspartate + ATP + L-citrulline → AMP + N(omega)-(L-Arginino)succinate + H+ + Diphosphate  (cytosol)
   Genes: ERR1204051.contigs.RAST.CDS.1620

5. Argininosuccinate Lyase (ARGSL), EC 4.3.2.1
   N(omega)-(L-Arginino)succinate ⇌ L-arginine + Fumarate  (cytosol)
   Genes: ERR1204051.contigs.RAST.CDS.2365

6. Asparagine Synthase (Glutamine-Hydrolysing) (ASNS1), EC 6.3.5.4
   L-aspartate + ATP + L-glutamine + H2O → AMP + L-asparagine + L-glutamate + H+ + Diphosphate  (cytosol)
   Genes: ERR1204051.contigs.RAST.CDS.329

7. Aspartate Transaminase (ASPTA), EC 2.6.1.1
   2-Oxoglutarate + L-aspartate ⇌ L-glutamate + Oxaloacetate  (cytosol)
   Genes: ERR1204051.contigs.RAST.CDS.1778 or ERR1204051.contigs.RAST.CDS.2640 or ERR1204051.contigs.RAST.CDS.159

8. asparagine synthetase (ASNS2), EC 6.3.1.1
   L-aspartate + ATP + Ammonium → AMP + L-asparagine + H+ + Diphosphate  (cytosol)
   Genes: ERR1204051.contigs.RAST.CDS.2419

Genes: ERR1204051.contigs.RAST.CDS.612, ERR1204051.contigs.RAST.CDS.1002, ERR1204051.contigs.RAST.CDS.500, ERR1204051.contigs.RAST.CDS.2365, ERR1204051.contigs.RAST.CDS.1620, ERR1204051.contigs.RAST.CDS.329, ERR1204051.contigs.RAST.CDS.2419, ERR1204051.contigs.RAST.CDS.1778, ERR1204051.contigs.RAST.CDS.2640, ERR1204051.contigs.RAST.CDS.159